Organism: Homo sapiens

Components:
1. TCHH (Trichohyalin, UniProt Q07283)
2. ANKH (Mineralization regulator ANKH, UniProt Q9HCJ1)

hu.MAP: huMAP3_14220.1
Evidence: machine learning method evidence used in automatic assertion (ECO:0008004)

Complex: Predicted complex ANKH-TCHH
Complex Portal accession: CPX-14334